Organism: Mus musculus (translated from human by orthology)

Regulation collected from pathway and interaction resources:
Ptn (Pleiotrophin) activates [this gene product] [BioGRID, CellChatDB, CellPhoneDB, CellTalkDB, DLRP, EMBRACE, Fantom5, HPMR, HPRD, ICELLNET, Ramilowski2015, SPIKE, STRING, UniProt, Wang, connectomeDB2020, iTALK; PMID 10706604, 16814777, 25620911, 28356350, 25644401, 28569747, 17, 16713569]
Cntn1 (Contactin-1) acts on [this gene product] [Cellinker, DIP, HINT, HPMR, ICELLNET, IntAct, connectomeDB2020; PMID 20133774, 21969550, 9118959, 7628014]
Mdk (Midkine) acts on [this gene product] [CellChatDB, CellPhoneDB, CellTalkDB, DLRP, EMBRACE, Fantom5, HPRD, Ramilowski2015, SPIKE, UniProt, connectomeDB2020, iTALK; PMID 10212223, 28356350, 16713569]
Tnc (Tenascin) acts on [this gene product] [Baccin2019, EMBRACE, Fantom5, HINT, ICELLNET, STRING, connectomeDB2020, iTALK; PMID 20689858, 37356715, 11313993]
Fyn (Tyrosine-protein kinase Fyn) acts on [this gene product] [HPRD, PhosphoPoint; PMID 15925565]
Il34 (Interleukin-34) acts on [this gene product] [ICELLNET, connectomeDB2020; PMID 23744080]
L1cam acts on [this gene product] [connectomeDB2020; PMID 9117260]
Ncam1 acts on [this gene product] [connectomeDB2020; PMID 9117260]
Epas1 (Endothelial PAS domain-containing protein 1) induces transcription of [this gene product] [SIGNOR, TRRUST, DoRothEA confidence D; PMID 15833863, 20224786]
Egr1 (Early growth response protein 1) induces transcription of [this gene product] [PAZAR, Pavlidis2021, DoRothEA confidence D; PMID 18556777]
Elk1 (ETS domain-containing protein Elk-1) induces transcription of [this gene product] [DoRothEA-A, HTRI, HTRIdb, TRRUST, DoRothEA confidence A; PMID 20224786]

Target: Ptprz1
Identifier: B9EKR1
Protein name: Receptor-type tyrosine-protein phosphatase zeta